One subsystem of EMBL GEMs Celeribacter marinus IMCC 12053, a genome-scale metabolic model of Celeribacter marinus IMCC 12053: 5 reactions and 8 genes.
The model file names no subsystems; reactions are grouped by the subsystem or pathway that their identifiers have in BiGG, VMH, KEGG or MetaCyc, so a group may be only a fragment of its pathway.

1. Malate synthase, EC 2.3.3.9
   Acetyl-CoA + Glyoxylate + H2O → CoA + H+ + L-Malate  (cytosol)
   Genes: WP_062215200.1 or WP_062219880.1

2. Malic enzyme (NADP), EC 1.1.1.40
   L-Malate + NADP+ → CO2 + NADPH + Pyruvate  (cytosol)
   Genes: WP_062218149.1 or WP_062219948.1

3. Inorganic diphosphatase, EC 3.6.1.1
   H2O + Diphosphate → H+ + 2 Phosphate  (cytosol)
   Genes: WP_062216462.1 or WP_062219265.1 or WP_082389037.1

4. Inorganic triphosphatase, EC 3.6.1.25
   H2O + Inorganic triphosphate → H+ + Phosphate + Diphosphate  (cytosol)
   Genes: WP_062219265.1 or WP_082389037.1

5. Phosphoenolpyruvate carboxykinase, EC 4.1.1.49
   ATP + Oxaloacetate → ADP + CO2 + Phosphoenolpyruvate  (cytosol)
   Genes: WP_062217414.1

Subsystem: Anaplerotic Reactions